Tyrosine metabolism in Clostridium akagii DSM 12554
Subsystem of EMBL GEMs Clostridium akagii DSM 12554, a genome-scale metabolic model of Clostridium akagii DSM 12554. It holds 4 reactions and 1 gene.
The model file names no subsystems; reactions are grouped by the subsystem or pathway that their identifiers have in BiGG, VMH, KEGG or MetaCyc, so a group may be only a fragment of its pathway.

1. 4 carboxy 2 hydroxymuconate 6 semialdehyde dehydrogenase, EC 1.2.1.60
   H2O + NAD+ + 2-Hydroxy-5-carboxymethylmuconate-Semialdehyde → 2 H+ + NADH + 5-Carboxymethyl-2-hydroxymuconate  (cytosol)

2. 5 carboxymethyl 2 hydroxymuconate delta isomerase, EC 5.3.3.10
   5-Carboxymethyl-2-hydroxymuconate → 5-Carboxy-2-oxohept-3-enedioate  (cytosol)

3. 2-hydroxyhepta-2,4-diene-1,7-dioate isomerase
   2-Hydroxyhepta-2-4-dienedioate ⇌ 2-Oxohept-3-ene-1,7-dioate  (cytosol)
   Genes: WP_026882888.1

4. 2-oxo-hept-3-ene-1,7-dioate hydratase, EC 4.2.1.-
   H2O + 2-Oxohept-3-ene-1,7-dioate → 2,4-Dihydroxyhept-2-enedioate  (cytosol)